RNA biosynthesis > RNA polymerase II-dependent transcription > transcription co-activation > MEDIATOR complex > head module > component MED11
Glycine max, MapMan bin assignment (PLAZA 5.0)

Identifier: 15.3.4.4.1.3
Parent bin: RNA biosynthesis > RNA polymerase II-dependent transcription > transcription co-activation > MEDIATOR complex > head module

Genes assigned to this bin (2):
- LOC100792126 (mediator of RNA polymerase II transcription subunit 11)
- LOC100306257 (uncharacterized LOC100306257)
